Riboflavin metabolism - Abyssalbus ytuae
KEGG pathway fbm00740
Organism: Abyssalbus ytuae (Prokaryotes > Bacteria > Bacteroidota > Abyssalbus)
The steps and any description are KEGG's general ones. This genome's genes are matched to them by orthology.
Class: Metabolism > Metabolism of cofactors and vitamins

## Riboflavin biosynthesis, plants and bacteria, GTP => riboflavin/FMN/FAD (module M00125, partly present)
Step 1: GTP => 2,5-Diamino-6-(5-phospho-D-ribosylamino)pyrimidin-4(3H)-one. GTP + 4 H2O <=> Formate + 2,5-Diamino-6-(5-phospho-D-ribosylamino)pyrimidin-4(3H)-one + 2 Orthophosphate (R00425, EC 3.5.4.25). Catalysed by GTP cyclohydrolase II: ribA (MQE35_08575); 3,4-dihydroxy 2-butanone 4-phosphate synthase / GTP cyclohydrolase II: ribB (MQE35_00335).
Step 2: 2,5-Diamino-6-(5-phospho-D-ribosylamino)pyrimidin-4(3H)-one => 5-Amino-6-(5'-phosphoribosylamino)uracil. 2,5-Diamino-6-(5-phospho-D-ribosylamino)pyrimidin-4(3H)-one + H2O <=> 5-Amino-6-(5'-phosphoribosylamino)uracil + Ammonia (R03459, EC 3.5.4.26). Catalysed by diaminohydroxyphosphoribosylaminopyrimidine deaminase / 5-amino-6-(5-phosphoribosylamino)uracil reductase: ribD (MQE35_18355).
Step 3: 5-Amino-6-(5'-phosphoribosylamino)uracil => 5-Amino-6-(5'-phospho-D-ribitylamino)uracil. 5-Amino-6-(5'-phospho-D-ribitylamino)uracil + NADP+ <=> 5-Amino-6-(5'-phosphoribosylamino)uracil + NADPH + H+ (R03458, EC 1.1.1.193). Catalysed by diaminohydroxyphosphoribosylaminopyrimidine deaminase / 5-amino-6-(5-phosphoribosylamino)uracil reductase: ribD.
Step 4: 5-Amino-6-(5'-phospho-D-ribitylamino)uracil => 5-Amino-6-(1-D-ribitylamino)uracil. Reaction R07280. No gene is listed for this step.
Step 5: New starting compound: D-Ribulose 5-phosphate => L-3,4-Dihydroxybutan-2-one 4-phosphate. D-Ribulose 5-phosphate <=> L-3,4-Dihydroxybutan-2-one 4-phosphate + Formate (R07281, EC 4.1.99.12). Catalysed by 3,4-dihydroxy 2-butanone 4-phosphate synthase / GTP cyclohydrolase II: ribB.
Step 6: 5-Amino-6-(1-D-ribitylamino)uracil + L-3,4-Dihydroxybutan-2-one 4-phosphate => 6,7-Dimethyl-8-(D-ribityl)lumazine. 5-Amino-6-(1-D-ribitylamino)uracil + L-3,4-Dihydroxybutan-2-one 4-phosphate <=> 6,7-Dimethyl-8-(D-ribityl)lumazine + 2 H2O + Orthophosphate (R04457, EC 2.5.1.78). Catalysed by 6,7-dimethyl-8-ribityllumazine synthase: ribH (MQE35_14300).
Step 7: 6,7-Dimethyl-8-(D-ribityl)lumazine => Riboflavin. 2 6,7-Dimethyl-8-(D-ribityl)lumazine <=> Riboflavin + 5-Amino-6-(1-D-ribitylamino)uracil (R00066, EC 2.5.1.9). Catalysed by riboflavin synthase: MQE35_08325.
Step 8: Riboflavin => FMN. ATP + Riboflavin <=> ADP + FMN (R00549, EC 2.7.1.26). Catalysed by riboflavin kinase / FMN adenylyltransferase: MQE35_10645.
Step 9: FMN => FAD. ATP + FMN <=> Diphosphate + FAD (R00161, EC 2.7.7.2). Catalysed by riboflavin kinase / FMN adenylyltransferase: MQE35_10645.
